Phytoene biosynthesis in Kocuria palustris PEL

Class: Carotenoid biosynthesis. Proteins placed by automatic annotation (unreviewed entries).

Other members. Genes: C884_02308 (M2XVX9)
